# Cellular respiration > glycolysis > methylglyoxal degradation

Organism: Galdieria sulphuraria
Source: MapMan bin assignment (Mercator4 X4, Ensembl Plants 39)

Cellular respiration > glycolysis > methylglyoxal degradation > GLX1 lactoyl-glutathione lyase (2):
Gasu_09680, Gasu_49880

Cellular respiration > glycolysis > methylglyoxal degradation > GLX2 hydroxy-acyl-glutathione hydrolase (2):
- Gasu_21860 (hydroxyacylglutathione hydrolase)
- Gasu_57940 (hydroxyacylglutathione hydrolase)

Cellular respiration > glycolysis > methylglyoxal degradation > D-lactate dehydrogenase (1):
Gasu_38460

Identifier: 2.1.3
Parent bin: Cellular respiration > glycolysis
Child terms with annotated genes: Cellular respiration > glycolysis > methylglyoxal degradation > GLX1 lactoyl-glutathione lyase (2); Cellular respiration > glycolysis > methylglyoxal degradation > GLX2 hydroxy-acyl-glutathione hydrolase (2); Cellular respiration > glycolysis > methylglyoxal degradation > D-lactate dehydrogenase (1)
